# Phagosome - Trichogramma pretiosum
KEGG pathway tpre04145
Organism: Trichogramma pretiosum (Eukaryotes > Animals > Insects > Hymenoptera)
The steps and any description are KEGG's general ones. This genome's genes are matched to them by orthology.
Class: Cellular Processes > Transport and catabolism

Interactions and regulation (reference wiring, genes placed by orthology):
- Key: -> activation, -| inhibition, => induced expression, =| repressed expression, --- binding, -+- dissociation, ..> indirect effect, -/- lost interaction, ... state change.
- Rab5 --- Pi3K59F
- the complex of Dhc64C group (Dhc64C, btv, sw, Dlic) + Rab7 --- the complex of 106653497 [TUBA]/106649656 [TUBA]/106657104 [TUBA] + 106653994 [TUBB] group (106653994 [TUBB], 106653998 [TUBB], 106656400 [TUBB], 106648331 [TUBB])
- 106653497 [TUBA]/106649656 [TUBA]/106657104 [TUBA] --- 106653994 [TUBB] group

Genes:
- Syx7 (106648861): syntaxin-12 [K08488]
- Arp1 (106650455): actin-5C [K05692]
- Syx18 (106659178): syntaxin-18 [K08492]
- Sec22 (106650128): vesicle-trafficking protein SEC22b-B [K08517]
- Rab5 (106650187): ras-related protein Rab-5B isoform X1 [K07888]
- Pi3K59F (106654946): phosphatidylinositol 3-kinase catalytic subunit type 3 [K00914; EC 2.7.1.137]
- Hrs (106656470): hepatocyte growth factor-regulated tyrosine kinase substrate [K12182]
- 106648943: V-type proton ATPase catalytic subunit A [K02145; EC 7.1.2.2]
- 106655616: V-type proton ATPase catalytic subunit A-like [K02145; EC 7.1.2.2]
- Vha55 (106649299): V-type proton ATPase subunit B [K02147]
- Vha44 (106648031): V-type proton ATPase subunit C [K02148]
- Vha36-1 (106654296): V-type proton ATPase subunit D [K02149]
- Vha26 (106658986): V-type proton ATPase subunit E [K02150]
- Vha14-1 (106651863): V-type proton ATPase subunit F [K02151]
- Vha13 (106652922): V-type proton ATPase subunit G [K02152]
- 106651687: V-type proton ATPase subunit e 2-like [K02153]
- 106648182: V-type proton ATPase 116 kDa subunit a-like isoform X1 [K02154]
- 106648194: V-type proton ATPase 116 kDa subunit a-like isoform X1 [K02154]
- 106648205: V-type proton ATPase 116 kDa subunit a-like [K02154]
- Vha100-1 (106657976): V-type proton ATPase 116 kDa subunit a isoform X1 [K02154]
- VhaAC39-1 (106654600): V-type proton ATPase subunit d [K02146]
- VhaSFD (106657287): V-type proton ATPase subunit H isoform X1 [K02144]
- Vha16 (106650834): V-type proton ATPase 16 kDa proteolipid subunit [K02155]
- 106658627: V-type proton ATPase 21 kDa proteolipid subunit-like [K03661]
- 106650408: V-type proton ATPase subunit S1-like [K03662]
- Rab7 (106654457): ras-related protein rab7 [K07897; EC 3.6.5.2]
- Dhc64C (106656041): dynein heavy chain, cytoplasmic [K10413]
- btv (106654034): cytoplasmic dynein 2 heavy chain 1 [K10414]
- sw (106656261): cytoplasmic dynein 1 intermediate chain-like isoform X3 [K10415]
- Dlic (106649980): cytoplasmic dynein 1 light intermediate chain 1 isoform X1 [K10416]
- 106653497: tubulin alpha-1 chain [K07374]
- 106649656: tubulin alpha-1 chain-like isoform X1 [K07374]
- 106657104: tubulin alpha chain-like [K07374]
- 106653994: tubulin beta chain-like [K07375]
- 106653998: tubulin beta-1 chain [K07375]
- 106656400: tubulin beta-4 chain-like [K07375]
- 106648331: tubulin beta chain-like [K07375]
- 106658246: lysosome-associated membrane glycoprotein 1-like [K06528]
- fab1 (106652806): 1-phosphatidylinositol 3-phosphate 5-kinase isoform X1 [K00921; EC 2.7.1.150]
- 106656898: cathepsin L1-like [K01365; EC 3.4.22.15]
- 106657044: cathepsin L1-like [K01365; EC 3.4.22.15]
- 106657045: cathepsin L-like [K01365; EC 3.4.22.15]
- 106659270: protein transport protein Sec61 subunit alpha [K10956]
- 106657065: protein transport protein Sec61 subunit alpha-like [K10956]
- Sec61beta (106657468): protein transport protein Sec61 subunit beta [K09481]
- 106651761: protein transport protein Sec61 subunit gamma-like [K07342]
- 106654173: protein transport protein Sec61 subunit gamma [K07342]
- Calr (106657669): calreticulin [K08057]
- 106651553: calnexin-like [K08054]
- 106650745: integrin beta-PS-like isoform X1 [K05719]
- 106654771: integrin beta-PS [K05719]
- Tsp (106660180): cartilage oligomeric matrix protein isoform X1 [K04659]
- 106658365: uncharacterized protein LOC106658365 [K06560]
- Rac1 (106659081): ras-related protein Rac1 [K04392]
- Mtl (106654124): ras-related C3 botulinum toxin substrate 1 [K04392]
- 106657385: ras-like GTP-binding protein RhoL isoform X1 [K04392]
